Organism: Coffea canephora
Source: MapMan bin assignment (PLAZA 5.0)

Genes assigned to this bin (1):
- Cc01_g12040

MapMan bin: RNA processing > ribonuclease activities > RNA-dependent RNase P complex > component RPP30/POP2
Identifier: 16.6.3.2
Parent bin: RNA processing > ribonuclease activities > RNA-dependent RNase P complex
